Organism: Helianthus annuus
Source: MapMan bin assignment (PLAZA 5.0)

Genes assigned to this bin (4):
HanXRQChr06g0165831, HanXRQChr08g0207621, HanXRQChr08g0207631, HanXRQChr12g0355101

MapMan bin: RNA processing > pre-mRNA splicing > spliceosome-associated non-snRNP MOS4-associated complex (MAC) > associated components > component SKIP/MAC6
Identifier: 16.2.5.2.2
Parent bin: RNA processing > pre-mRNA splicing > spliceosome-associated non-snRNP MOS4-associated complex (MAC) > associated components
